# Bacterial secretion system - Microcoleus vaginatus
KEGG pathway mvag03070
Organism: Microcoleus vaginatus (Prokaryotes > Bacteria > Cyanobacteriota > Microcoleus)
Projected from a reference pathway through KEGG orthologs, so not all of it need apply to this organism.
Class: Environmental Information Processing > Membrane transport

Gram-negative bacteria secrete a wide range of proteins whose functions include biogenesis of organelles, such as pilli and flagella, nutrient acquisition, virulence, and efflux of drugs and other toxins. Six distinct secretion systems have been shown to mediate protein export through the inner and outer membranes of Gram-negative bacteria. These pathways are highly conserved throughout the Gram-negative bacterial species. In Gram-positive bacteria, secreted proteins are commonly translocated across the single membrane by the Sec pathway or the two-arginine (Tat) pathway.

## Genes
* D0A34_22245: chromosome partitioning protein ParA [K11003]
* D0A34_23725: HlyD family efflux transporter periplasmic adaptor subunit [K11003]
* D0A34_22250: ATP-binding cassette domain-containing protein [K11004]
* D0A34_23720: ATP-binding cassette domain-containing protein [K11004]
* secD (D0A34_15255): protein translocase subunit SecD [K03072]
* secF (D0A34_15250): protein translocase subunit SecF [K03074]
* secE (D0A34_07950): preprotein translocase subunit SecE [K03073]
* secG (D0A34_12225): preprotein translocase subunit SecG [K03075]
* secY (D0A34_00310): preprotein translocase subunit SecY [K03076]
* yidC (D0A34_21760): membrane protein insertase YidC [K03217]
* secA (D0A34_00570): preprotein translocase subunit SecA [K03070; EC 7.4.2.8]
* ftsY (D0A34_18165): signal recognition particle-docking protein FtsY [K03110]
* D0A34_10055: signal recognition particle protein [K03106; EC 3.6.5.4]
* tatA (D0A34_25510): twin-arginine translocase TatA/TatE family subunit [K03116]
* D0A34_09410: TatA/E family twin arginine-targeting protein translocase [K03116]
* tatC (D0A34_14365): twin-arginine translocase subunit TatC [K03118]
